One subsystem of phaeogem Schizocladia ischiensis, a genome-scale metabolic model of Schizocladia ischiensis: 4 reactions and 5 genes.

1. RXN-17523
   protoheme + 3 dioxygen + 6 a reduced ferredoxin [iron-sulfur] cluster + 8 H+ => (Z,Z)-biliverdin-IX α + Fe2+ + carbon monoxide + 6 an oxidized ferredoxin [iron-sulfur] cluster + 3 H2O  (cytosol)
   Genes: S_ischiensis_contig8_19462_1

2. 15,16-dihydrobiliverdin:ferredoxin oxidoreductase
   (Z,Z)-biliverdin-IX α + 2 a reduced ferredoxin [iron-sulfur] cluster + 2 H+ => 15,16-dihydrobiliverdin + 2 an oxidized ferredoxin [iron-sulfur] cluster  (cytosol)
   Genes: (S_ischiensis_contig84_20067_1) or (S_ischiensis_contig10_1645_1) or (S_ischiensis_contig33_10476_1)

3. (3Z)-phycoerythrobilin:ferredoxin oxidoreductase
   15,16-dihydrobiliverdin + 2 a reduced ferredoxin [iron-sulfur] cluster + 2 H+ => (3Z)-phycoerythrobilin + 2 an oxidized ferredoxin [iron-sulfur] cluster  (cytosol)
   Genes: S_ischiensis_contig10_1233_1

4. RXN-15985
   (3Z)-phycoerythrobilin => (3E)-phycoerythrobilin  (cytosol)

Subsystem: phycoerythrobilin biosynthesis I